A pathway in Danio rerio.

Interactions (the order is not curated; it follows the arrows of the diagram):
1. tp53 -| rb1cc1 (PMID 21775823)
2. rb1cc1 -| ptk2ab (PMID 12221124)
3. rb1cc1 -| ptk2bb (PMID 10769033)
4. rb1cc1 binds wdr45b (PMID 28561066)
5. rb1cc1 stimulates map3k5 (PMID 17015619)
6. rb1cc1 stimulates atg16l1 (PMID 23392225)
7. rb1cc1 binds atg101:Autophagy initiation complex:ulk1b:atg13:rb1cc1 complex
8. wdr45b stimulates atg101:Autophagy initiation complex:ulk1b:atg13:rb1cc1 complex (PMID 28561066)
9. map3k5 stimulates tnfb (PMID 17015619)
10. map3k5 stimulates unm_sa808 (PMID 17015619)
11. atg16l1 stimulates atg101:Autophagy initiation complex:ulk1b:atg13:rb1cc1 complex (PMID 24954904, 23262492)
12. (gabarapl2, GABARAP, map1lc3cl) stimulates atg101:Autophagy initiation complex:ulk1b:atg13:rb1cc1 complex (PMID 23043107)
13. rb1 drives transcription or translation of rb1 (stimulated by rb1cc1; PMID 14533007)

Genes and proteins (15): ptk2bb, atg101, tp53, tnfb, unm_sa808, gabarapl2, rb1, rb1cc1, ulk1b, map3k5, atg16l1, atg13, ptk2ab, wdr45b, map1lc3cl

Pathway name: 8q11.23 (RB1CC1) copy number variation
Danio rerio pathway, WikiPathways WP5412
This pathway was inferred from Homo sapiens pathway WP5412.gpml (WP5412_r140838) with a 94.0% conversion rate.
Classified as: regulatory pathway; disease pathway; autophagy pathway; schizophrenia

RB1CC1, located on chromosome 8q11.23, is mainly involved in autophagy regulation. A loss of function or mutation in the gene can result in increased risk for schizophrenia (Degenhardt et al. 2013).

Notes on components:
- Autophagy initiation complex: Complex portal
References:
- Bakula D et al. (2017) WIPI3 and WIPI4 β-propellers are scaffolds for LKB1-AMPK-TSC signalling circuits in the control of autophagy. Nat Commun. PMID 28561066
- Alemu EA et al. (2012) ATG8 family proteins act as scaffolds for assembly of the ULK complex: sequence requirements for LC3-interacting region (LIR) motifs. J Biol Chem. PMID 23043107
- Kontani K et al. (2003) RB1CC1 suppresses cell cycle progression through RB1 expression in human neoplastic cells. Int J Mol Med. PMID 14533007
- Morselli E et al. (2011) p53 inhibits autophagy by interacting with the human ortholog of yeast Atg17, RB1CC1/FIP200. Cell Cycle. PMID 21775823
- Degenhardt F et al. (2013) Duplications in RB1CC1 are associated with schizophrenia; identification in large European sample sets. Transl Psychiatry. PMID 26151896
- Abbi S et al. (2002) Regulation of focal adhesion kinase by a novel protein inhibitor FIP200. Mol Biol Cell. PMID 12221124
- Ueda H et al. (2000) Suppression of Pyk2 kinase and cellular activities by FIP200. J Cell Biol. PMID 10769033
- Gammoh N et al. (2013) Interaction between FIP200 and ATG16L1 distinguishes ULK1 complex-dependent and -independent autophagy. Nat Struct Mol Biol. PMID 23262492
- Nishimura T et al. (2013) FIP200 regulates targeting of Atg16L1 to the isolation membrane. EMBO Rep. PMID 23392225
- Dooley HC et al. (2014) WIPI2 links LC3 conjugation with PI3P, autophagosome formation, and pathogen clearance by recruiting Atg12-5-16L1. Mol Cell. PMID 24954904
- Gan B et al. (2006) Role of FIP200 in cardiac and liver development and its regulation of TNFalpha and TSC-mTOR signaling pathways. J Cell Biol. PMID 17015619